# Caffeine metabolism - Oncorhynchus gorbuscha (pink salmon)
KEGG pathway ogo00232
Organism: Oncorhynchus gorbuscha (pink salmon) (Eukaryotes > Animals > Fishes > other Teleostei)
Projected from a reference pathway through KEGG orthologs, so not all of it need apply to this organism.
Class: Metabolism > Biosynthesis of other secondary metabolites

## Reactions
  1-Methylxanthine => 1-Methyluric acid. 1-Methylxanthine + H2O + Oxygen <=> 1-Methyluric acid + Hydrogen peroxide (R07942, EC 1.17.3.2). Catalysed by xanthine dehydrogenase/oxidase: xdh (124001236).
  1,3,7-Trimethyluric acid => 3,6,8-Trimethylallantoin. 1,3,7-Trimethyluric acid + Oxygen + 2 H2O <=> 3,6,8-Trimethylallantoin + CO2 + Hydrogen peroxide (R07981, EC 1.7.3.3). Catalysed by urate oxidase: uox (123994963).
  1,7-Dimethylxanthine <=> 5-Acetylamino-6-formylamino-3-methyluracil (R07940, EC 2.3.1.5). Catalysed by arylamine N-acetyltransferase: 124033090.
  1,7-Dimethylxanthine => 1,7-Dimethyluric acid. 1,7-Dimethylxanthine + Oxygen + H2O <=> 1,7-Dimethyluric acid + Hydrogen peroxide (R07977, EC 1.17.3.2). Catalysed by xanthine dehydrogenase/oxidase: xdh.
  Theobromine => 3,7-Dimethyluric acid. Theobromine + H2O + Oxygen <=> 3,7-Dimethyluric acid + Hydrogen peroxide (R07978, EC 1.17.3.2). Catalysed by xanthine dehydrogenase/oxidase: xdh.
  7-Methylxanthine => 7-Methyluric acid. 7-Methylxanthine + Oxygen + H2O <=> 7-Methyluric acid + Hydrogen peroxide (R07979, EC 1.17.3.2). Catalysed by xanthine dehydrogenase/oxidase: xdh.
